Pgriseofulvum (Penicillium-GEMs): fatty acid alpha-oxidation II
Organism: Penicillium griseofulvum
3 reactions and 5 genes.
The model file names no subsystems; reactions are grouped by the subsystem or pathway that their identifiers have in BiGG, VMH, KEGG or MetaCyc, so a group may be only a fragment of its pathway.

reaction | equation | compartment | EC | gene rule | PMID
RXN66-472: fatty aldehyde dehydrogenase | a 2-methyl branched 2,3,4-saturated fatty aldehyde + H2O + NAD+ -> a 2-methyl branched 2,3,4-saturated fatty acid + 2 H+ + NADH | CCO-CYTOSOL | - | KXG48619.1 | -
RXN66-483: no name ENZRXN66-19598 | a 2-methyl branched 2,3,4-saturated fatty acid + CoA + ATP -> diphosphate + AMP + a 2-methyl branched 2,3,4-saturated fatty acyl-CoA | CCO-CYTOSOL | - | KXG45492.1 or KXG46266.1 or KXG50467.1 | -
RXN66-469: 3-methyl-branched fatty acyl-CoA ligase | a 3-methyl-branched 2,3,4-saturated fatty acid + ATP + CoA -> diphosphate + a 3-methyl-branched 2,3,4-saturated fatty acyl-CoA + AMP | CCO-CYTOSOL | - | KXG54059.1 | -

Genes: KXG45492.1, KXG46266.1, KXG50467.1, KXG48619.1, KXG54059.1